quercetin sulfate biosynthesis

Organism: Oryza glaberrima
Source: OglaberrimaCyc enzyme list, placed on PMN pathways by enzyme name (computationally predicted pathway/genome database)

Reaction steps:
1. quercetin + 3'-phosphoadenylyl-sulfate => H+ + adenosine 3',5'-bisphosphate + quercetin 3-sulfate (EC 2.8.2.25; FLAVONOL-3-SULFOTRANSFERASE-RXN)
   enzyme: quercetin 3-sulfotransferase, encoded by ORGLA07G0222300, ORGLA01G0107700, ORGLA04G0062400, ORGLA12G0077000, ORGLA12G0021300, ORGLA11G0123700, ORGLA11G0106500, ORGLA11G0023000, ORGLA10G0038000, ORGLA09G0153200, ORGLA08G0180300, ORGLA08G0180400, ORGLA08G0075400, ORGLA08G0083200
2. quercetin 3-sulfate + 3'-phosphoadenylyl-sulfate => adenosine 3',5'-bisphosphate + H+ + quercetin-3,3'-bissulfate (EC 2.8.2.26; 2.8.2.26-RXN)
   no enzyme is linked to this step in the database
3. quercetin-3,3'-bissulfate + 3'-phosphoadenylyl-sulfate => adenosine 3',5'-bisphosphate + quercetin 3,3',7-trissulfate (EC 2.8.2.28; 2.8.2.28-RXN)
   no enzyme is linked to this step in the database
4. quercetin 3,3',7-trissulfate + 3'-phosphoadenylyl-sulfate => adenosine 3',5'-bisphosphate + H+ + quercetin 3, 3', 4', 7-tetrasulfate (RXN-10132)
   no enzyme is linked to this step in the database
5. quercetin 3-sulfate + 3'-phosphoadenylyl-sulfate => adenosine 3',5'-bisphosphate + H+ + quercetin-3,4'-bissulfate (EC 2.8.2.27; 2.8.2.27-RXN)
   no enzyme is linked to this step in the database
   follows step 1
6. quercetin-3,4'-bissulfate + 3'-phosphoadenylyl-sulfate => adenosine 3',5'-bisphosphate + quercetin 3, 4', 7-trisulfate (RXN-10130)
   no enzyme is linked to this step in the database
7. quercetin 3, 4', 7-trisulfate + 3'-phosphoadenylyl-sulfate => adenosine 3',5'-bisphosphate + H+ + quercetin 3, 3', 4', 7-tetrasulfate (RXN-10131)
   no enzyme is linked to this step in the database
8. S-adenosyl-L-methionine + quercetin => H+ + isorhamnetin + S-adenosyl-L-homocysteine (EC 2.1.1.42; RXN-8262)
   enzyme: quercetin 3-O-methyltransferase, encoded by ORGLA08G0028500
9. isorhamnetin + 3'-phosphoadenylyl-sulfate => adenosine 3',5'-bisphosphate + H+ + isorhamnetin 3-sulfate (RXN-10138)
   no enzyme is linked to this step in the database
10. isorhamnetin 3-sulfate + 3'-phosphoadenylyl-sulfate => H+ + adenosine 3',5'-bisphosphate + isorhamnetin 3, 4'-bisulfate (RXN-10244)
   no enzyme is linked to this step in the database

Genes (15): ORGLA07G0222300, ORGLA01G0107700, ORGLA04G0062400, ORGLA12G0077000, ORGLA12G0021300, ORGLA11G0123700, ORGLA11G0106500, ORGLA11G0023000, ORGLA10G0038000, ORGLA09G0153200, ORGLA08G0180300, ORGLA08G0180400, ORGLA08G0075400, ORGLA08G0083200, ORGLA08G0028500

Identifier: PWY-6199
Synonyms: quercetin sulphate biosynthesis
Pathway class: Flavonol Biosynthesis
Linked pathways: quercetin -> flavonol biosynthesis -> quercetin glycoside biosynthesis (Arabidopsis) -> methylquercetin biosynthesis
Evidence in the reference record: experimental
References: PMID 17095238, 1309801, 1741382, 16666908

Summary (from the reference record of this pathway):
Flavonoids are a class of plant secondary metabolites widely distributed in the plant kingdom. Over 10,000 flavonoids have been described in the literature [PMID 17587669]. They display important functions as attractants for pollinators, protective agents against UV light and various pathogens, antibiotics, and signal molecules involved in symbiosis with Rhizobia. Apart from their biological functions, they are also known for their antioxidant and anticancer and other bioactivities in humans. Flavonoids are usually found as water-soluble glycosides. However, the occurrence of methoxylated, acylated or sulfated derivatives of flavonoids have also been reported in plants. The presence of over 80 different flavonoids sulfates has been reported from various plant species. Enzymatic sulfonation of flavonoids is catalyzed by a family of sulfotransferases (STs) that transfer the sulfonate group of 3'-phosphoadenylyl-sulfate to the hydroxyl group of a flavonoid to produce a sulfate flavonoid ester.
